Oxidative Phosphorylation in Pseudomonas kuykendallii NRRL B 59562
Subsystem of EMBL GEMs Pseudomonas kuykendallii NRRL B 59562, a genome-scale metabolic model of Pseudomonas kuykendallii NRRL B 59562. It holds 32 reactions and 72 genes.
The model file names no subsystems; reactions are grouped by the subsystem or pathway that their identifiers have in BiGG, VMH, KEGG or MetaCyc, so a group may be only a fragment of its pathway.

1. ATP synthase (four protons for one ATP) (periplasm), EC 3.6.3.14
   ADP [cytosol] + Phosphate [cytosol] + 4 H+ [periplasm] -> ATP [cytosol] + 3 H+ [cytosol] + H2O [cytosol]
   Genes: WP_003097235.1 and WP_090231441.1 and WP_090231442.1 and WP_090231443.1 and WP_090231444.1 and WP_090231445.1 and WP_090231446.1 and WP_090231447.1

2. Cytochrome oxidase bd (ubiquinol-8: 2 protons)
   2 H+ [cytosol] + 0.5 O2 [cytosol] + Ubiquinol-8 [cytosol] -> H2O [cytosol] + Ubiquinone-8 [cytosol] + 2 H+ [extracellular space]
   Genes: WP_090224218.1 and WP_090224220.1

3. Cytochrome oxidase bd (ubiquinol-8: 2 protons) (periplasm)
   2 H+ [cytosol] + 0.5 O2 [cytosol] + Ubiquinol-8 [cytosol] -> H2O [cytosol] + Ubiquinone-8 [cytosol] + 2 H+ [periplasm]
   Genes: (WP_090224218.1 and WP_090224220.1) or (WP_090230734.1 and WP_090230736.1)

4. Cytochrome oxidase bo3 (ubiquinol-8: 2.5 protons)
   2.5 H+ [cytosol] + 0.5 O2 [cytosol] + Ubiquinol-8 [cytosol] -> H2O [cytosol] + Ubiquinone-8 [cytosol] + 2.5 H+ [extracellular space]
   Genes: WP_090230565.1 and WP_090230568.1 and WP_090230571.1 and WP_090230574.1

5. Cytochrome oxidase bo3 (ubiquinol-8: 4 protons) (periplasm)
   4 H+ [cytosol] + 0.5 O2 [cytosol] + Ubiquinol-8 [cytosol] -> H2O [cytosol] + Ubiquinone-8 [cytosol] + 4 H+ [periplasm]
   Genes: WP_090230565.1 and WP_090230568.1 and WP_090230571.1 and WP_090230574.1

6. Formate dehydrogenase (quinone-8: 2 protons), EC 1.2.2.1
   Formate [cytosol] + 3 H+ [cytosol] + Ubiquinone-8 [cytosol] -> CO2 [cytosol] + Ubiquinol-8 [cytosol] + 2 H+ [extracellular space]
   Genes: WP_090229121.1 and WP_090229124.1 and WP_090229127.1

7. Formate dehydrogenase (quinone-8) (periplasm)
   2 H+ [cytosol] + Ubiquinone-8 [cytosol] + Formate [periplasm] -> Ubiquinol-8 [cytosol] + CO2 [periplasm] + H+ [periplasm]
   Genes: WP_090229121.1 and WP_090229124.1 and WP_090229127.1

8. Formate dehydrogenase (quinone-8) (periplasm), EC 1.2.2.1
   2 H+ [cytosol] + Ubiquinone-8 [cytosol] + Formate [periplasm] -> CO2 [cytosol] + Ubiquinol-8 [cytosol] + H+ [periplasm]
   Genes: WP_090229121.1 and WP_090229124.1 and WP_090229127.1

9. Glucose dehydrogenase (ubiquinone-8 as acceptor) (periplasm)
   Ubiquinone-8 [cytosol] + D-Glucose [periplasm] + H2O [periplasm] -> Ubiquinol-8 [cytosol] + D-Gluconate [periplasm] + H+ [periplasm]
   Genes: WP_090230098.1

10. L-Lactate dehydrogenase (ubiquinone), EC 1.1.2.3
   L-Lactate + Ubiquinone-8 -> Pyruvate + Ubiquinol-8  (cytosol)
   Genes: WP_090223657.1 or WP_090227332.1

11. Pyruvate oxidase
   H2O + Pyruvate + Ubiquinone-8 -> Acetate + CO2 + Ubiquinol-8  (cytosol)
   Genes: WP_090223760.1

12. NADH dehydrogenase (ubiquinone-8 & 3 protons) (periplasm), EC 1.6.5.3
   4 H+ [cytosol] + Nicotinamide adenine dinucleotide - reduced [cytosol] + Ubiquinone-8 [cytosol] -> Nicotinamide adenine dinucleotide [cytosol] + Ubiquinol-8 [cytosol] + 3 H+ [periplasm]
   Genes: WP_090230945.1 and WP_090230946.1 and WP_090230947.1 and WP_090230948.1 and WP_090230949.1 and WP_090230950.1 and WP_090230951.1 and WP_090230952.1 and WP_090230953.1 and WP_090230954.1 and WP_090230955.1 and WP_090230956.1 and WP_090230957.1

13. NADH dehydrogenase (ubiquinone-8 )
   H+ + Nicotinamide adenine dinucleotide - reduced + Ubiquinone-8 -> Nicotinamide adenine dinucleotide + Ubiquinol-8  (cytosol)
   Genes: WP_090231652.1

14. NADPH Quinone Reductase (Ubiquinone-8)
   H+ + Nicotinamide adenine dinucleotide phosphate - reduced + Ubiquinone-8 -> Nicotinamide adenine dinucleotide phosphate + Ubiquinol-8  (cytosol)
   Genes: WP_090228657.1 or WP_090231368.1

15. NAD transhydrogenase, EC 1.6.1.3
   Nicotinamide adenine dinucleotide + Nicotinamide adenine dinucleotide phosphate - reduced -> Nicotinamide adenine dinucleotide - reduced + Nicotinamide adenine dinucleotide phosphate  (cytosol)
   Genes: WP_090231282.1 or (WP_090224603.1 and WP_090224606.1)

16. Nitrite Reductase (NADH), EC 1.7.1.4
   5 H+ + 3 Nicotinamide adenine dinucleotide - reduced + Nitrite -> 2 H2O + 3 Nicotinamide adenine dinucleotide + Ammonium  (cytosol)
   Genes: WP_090230639.1 and WP_090230641.1

17. QRr
   H+ + Nicotinamide adenine dinucleotide phosphate - reduced + Ubiquinone -> Nicotinamide adenine dinucleotide phosphate + Ubiquinol  (cytosol)
   Genes: WP_090231608.1

18. Succinate dehydrogenase (irreversible)
   Ubiquinone-8 + Succinate -> Fumarate + Ubiquinol-8  (cytosol)
   Genes: WP_090229261.1 and WP_090229263.1 and WP_090229264.1 and WP_090229266.1

19. NAD(P) transhydrogenase, EC 1.6.1.1
   Nicotinamide adenine dinucleotide - reduced [cytosol] + Nicotinamide adenine dinucleotide phosphate [cytosol] + 2 H+ [extracellular space] -> 2 H+ [cytosol] + Nicotinamide adenine dinucleotide [cytosol] + Nicotinamide adenine dinucleotide phosphate - reduced [cytosol]
   Genes: WP_090224603.1 and WP_090224606.1

20. NAD(P) transhydrogenase (periplasm), EC 1.6.1.1
   Nicotinamide adenine dinucleotide - reduced [cytosol] + Nicotinamide adenine dinucleotide phosphate [cytosol] + 2 H+ [periplasm] -> 2 H+ [cytosol] + Nicotinamide adenine dinucleotide [cytosol] + Nicotinamide adenine dinucleotide phosphate - reduced [cytosol]
   Genes: WP_090224603.1 and WP_090224606.1

21. Thioredoxin reductase (NADPH), EC 1.8.1.9
   H+ + Nicotinamide adenine dinucleotide phosphate - reduced + Oxidized thioredoxin -> Nicotinamide adenine dinucleotide phosphate + Reduced thioredoxin  (cytosol)
   Genes: WP_090225300.1 or WP_090225729.1 or WP_090226888.1 or WP_090228624.1 or WP_090230107.1 or WP_090230930.1 or (WP_090224122.1 and WP_090230930.1) or (WP_090225300.1 and WP_090230930.1)

22. CYO1b
   0.5 O2 + 2 Ferrocytochrome c C42H53FeN8O6S2 -> H2O + 2 Ferricytochrome c  (cytosol)
   Genes: (WP_090224515.1 and WP_090224516.1 and WP_090224518.1 and WP_090224519.1) or (WP_090229298.1 and WP_090229301.1 and WP_090229306.1 and WP_090230367.1) or (WP_090229305.1 and WP_090229310.1 and WP_090229313.1 and WP_090229316.1)

23. CYO1 KT
   2 H+ [cytosol] + Ubiquinol-8 [cytosol] + 2 Ferricytochrome c [cytosol] -> Ubiquinone-8 [cytosol] + 2 H+ [periplasm] + 2 Ferrocytochrome c C42H53FeN8O6S2 [cytosol]
   Genes: WP_090226516.1 and WP_090226519.1 and WP_090226522.1

24. Cytochrome oxidase bd (menaquinol-8: 2 protons) (periplasm)
   2 H+ [cytosol] + Menaquinol 8 [cytosol] + 0.5 O2 [cytosol] -> H2O [cytosol] + Menaquinone 8 [cytosol] + 2 H+ [periplasm]
   Genes: WP_090224218.1 and WP_090224220.1

25. Formate Dehydrogenase (menaquinone-8: 2 protons), EC 1.2.2.1
   Formate [cytosol] + 3 H+ [cytosol] + Menaquinone 8 [cytosol] -> CO2 [cytosol] + Menaquinol 8 [cytosol] + 2 H+ [extracellular space]
   Genes: WP_090229121.1 and WP_090229124.1 and WP_090229127.1

26. Formate Dehydrogenase (menaquinone-8) (periplasm)
   2 H+ [cytosol] + Menaquinone 8 [cytosol] + Formate [periplasm] -> Menaquinol 8 [cytosol] + CO2 [periplasm] + H+ [periplasm]
   Genes: WP_090229121.1 and WP_090229124.1 and WP_090229127.1

27. Formate Dehydrogenase (menaquinone-8) (periplasm), EC 1.2.2.1
   2 H+ [cytosol] + Menaquinone 8 [cytosol] + Formate [periplasm] -> CO2 [cytosol] + Menaquinol 8 [cytosol] + H+ [periplasm]
   Genes: WP_090229121.1 and WP_090229124.1 and WP_090229127.1

28. L-Lactate dehydrogenase (menaquinone), EC 1.1.2.3
   L-Lactate + Menaquinone 8 -> Menaquinol 8 + Pyruvate  (cytosol)
   Genes: WP_090223657.1 or WP_090227332.1

29. NADH dehydrogenase (menaquinone-8 & 0 protons)
   H+ + Menaquinone 8 + Nicotinamide adenine dinucleotide - reduced -> Menaquinol 8 + Nicotinamide adenine dinucleotide  (cytosol)
   Genes: WP_090224446.1

30. NADPH Quinone Reductase (Menaquinone-8)
   H+ + Menaquinone 8 + Nicotinamide adenine dinucleotide phosphate - reduced -> Menaquinol 8 + Nicotinamide adenine dinucleotide phosphate  (cytosol)
   Genes: WP_090224446.1 or WP_090228657.1

31. Dimethyl sulfoxide reductase (Demethylmenaquinol 8)
   2-Demethylmenaquinol 8 [cytosol] + Dimethyl sulfoxide [extracellular space] -> 2-Demethylmenaquinone 8 [cytosol] + Dimethyl sulfide [extracellular space] + H2O [extracellular space]

32. NADPH Quinone Reductase (2-Demethylmenaquinone-8)
   2-Demethylmenaquinone 8 + H+ + Nicotinamide adenine dinucleotide phosphate - reduced -> 2-Demethylmenaquinol 8 + Nicotinamide adenine dinucleotide phosphate  (cytosol)
   Genes: WP_090228657.1